mTOR signaling pathway - Sylvia atricapilla (blackcap)
KEGG pathway sati04150
Organism: Sylvia atricapilla (blackcap) (Eukaryotes > Animals > Birds > Passeriformes)
Projected from a reference pathway through KEGG orthologs, so not all of it need apply to this organism.
Only part of this genome's gene assignments is listed here.
Class: Environmental Information Processing > Signal transduction

The mammalian (mechanistic) target of rapamycin (mTOR) is a highly conserved serine/threonine protein kinase, which exists in two complexes termed mTOR complex 1 (mTORC1) and 2 (mTORC2). mTORC1 contains mTOR, Raptor, PRAS40, Deptor, mLST8, Tel2 and Tti1. mTORC1 is activated by the presence of growth factors, amino acids, energy status, stress and oxygen levels to regulate several biological processes, including lipid metabolism, autophagy, protein synthesis and ribosome biogenesis. On the other hand, mTORC2, which consists of mTOR, mSin1, Rictor, Protor, Deptor, mLST8, Tel2 and Tti1, responds to growth factors and controls cytoskeletal organization, metabolism and survival.

## Interactions and regulation (reference wiring, genes placed by orthology)
* Key: -> activation, -| inhibition, => induced expression, =| repressed expression, --- binding, -+- dissociation, ..> indirect effect, -/- lost interaction, ... state change.
* L-Leucine -| SESN2
* SESN2 -| MIOS group (MIOS, WDR24, WDR59, SEC13)
* MIOS group -| DEPDC5/NPRL2/NPRL3
* DEPDC5/NPRL2/NPRL3 -| 136370464 [RRAGA_B]
* 136370464 [RRAGA_B] --- RRAGD/RRAGC
* L-Arginine -| CASTOR1
* CASTOR1 -| MIOS group
* CASTOR1 --- CASTOR2
* AMP -> PRKAA2/PRKAA1
* PRKAA2/PRKAA1 -> the complex of TSC1/TSC2 + TBC1D7 (phosphorylation)
* PRKAA2/PRKAA1 -| MTOR (phosphorylation)
* the complex of TSC1/TSC2 + TBC1D7 -| RHEB
* RHEB -> MTOR
* MTOR --- MLST8; TELO2; RPTOR; TTI1
* MTOR -> CLIP1; GRB10; LPIN1/LPIN2/LPIN3; RPS6KB2/RPS6KB1 (phosphorylation)
* MTOR -| ULK1/ULK2; EIF4EBP1 (phosphorylation)
* TELO2 --- TTI1
* EIF4EBP1 -| EIF4E/EIF4E2/EIF4E1B
* RPS6KB2/RPS6KB1 -> EIF4B; RPS6 (phosphorylation)
* the complex of STK11 + STRADA/STRADB + CAB39L/CAB39 -> PRKAA2/PRKAA1 (phosphorylation)
* SLC38A9 -> LAMTOR1 group (LAMTOR1, LAMTOR2, LAMTOR3, LAMTOR4)
* LAMTOR1 group -> the complex of 136370464 [RRAGA_B] + RRAGD/RRAGC
* the complex of 136370464 [RRAGA_B] + RRAGD/RRAGC -> MTOR
* ATP6V1A group (ATP6V1A, ATP6V1B1, ATP6V1B2, ATP6V1C2, ATP6V1C1, ATP6V1D, ATP6V1E1, ATP6V1F, ATP6V1G3, ATP6V1G1, ATP6V1H) -> LAMTOR1 group
* FNIP1/FNIP2 --- FLCN
* the complex of FLCN + FNIP1/FNIP2 -> the complex of 136370464 [RRAGA_B] + RRAGD/RRAGC
* SKP2 -| 136370464 [RRAGA_B] (ubiquitination)
* RNF152 -| 136370464 [RRAGA_B] (ubiquitination)
* WNT1 group (WNT1, WNT2, WNT2B, WNT4, WNT5B, WNT5A, WNT6, WNT7B, WNT9A, WNT9B, WNT10A, WNT16, 136366110 [WNT7], 136373399 [WNT11], 136373894 [WNT11]) -> the complex of FZD1 group (FZD1, FZD7, FZD2, FZD3, FZD4, FZD8, FZD5, FZD6, FZD10, FZD9) + LRP6/LRP5
* the complex of FZD1 group + LRP6/LRP5 -> DVL3/DVL1
* DVL3/DVL1 -| GSK3B
* GSK3B -> the complex of TSC1/TSC2 + TBC1D7 (phosphorylation)
* FZD1 group --- LRP6/LRP5
* TNFRSF1A -> IKBKB
* IKBKB -| the complex of TSC1/TSC2 + TBC1D7 (phosphorylation)
* DDIT4 -> the complex of TSC1/TSC2 + TBC1D7
* DEPTOR/136368555 [DEPTOR] -| MTOR
* PTEN -| Phosphatidylinositol-3,4,5-trisphosphate (phosphorylation)
* Phosphatidylinositol-3,4,5-trisphosphate -> PDPK1
* PDPK1 -> AKT3/AKT1/136374919 [AKT] (phosphorylation)
* AKT3/AKT1/136374919 [AKT] -> CHUK
* AKT3/AKT1/136374919 [AKT] -| the complex of TSC1/TSC2 + TBC1D7 (phosphorylation)
* CHUK -> MTOR (phosphorylation)
* MTOR --- RICTOR
* MTOR -> RHOA; PRKCA/PRKCB; SGK1 (phosphorylation)
* RICTOR --- MAPKAP1; PRR5/PRR5L
* IGF1/INS -> IGF1R/INSR
* IGF1R/INSR -> GRB2; IRS1
* GRB2 -> SOS1/SOS2
* SOS1/SOS2 -> HRAS/KRAS/NRAS
* HRAS/KRAS/NRAS -> BRAF/RAF1
* BRAF/RAF1 -> MAP2K1/MAP2K2 (phosphorylation)
* MAP2K1/MAP2K2 -> MAPK1 (phosphorylation)
* MAPK1 -> RPS6KA3 group (RPS6KA3, RPS6KA2, RPS6KA1, RPS6KA6, 136373347 [RPS6KA]) (phosphorylation)
* MAPK1 -| the complex of TSC1/TSC2 + TBC1D7 (phosphorylation)
* RPS6KA3 group -| the complex of TSC1/TSC2 + TBC1D7 (phosphorylation)
* IRS1 -> PIK3CA group (PIK3CA, PIK3CB, PIK3CD, PIK3R3, PIK3R2, PIK3R1) (phosphorylation)
* PIK3CA group -> Phosphatidylinositol-3,4,5-trisphosphate
* PIK3CA group -> MTOR (phosphorylation)
* GRB10 -| IGF1R/INSR
* RPS6KB2/RPS6KB1 -| IRS1 (phosphorylation)

## Genes
* WNT2 (136361224): wingless-type MMTV integration site family, member 2 [K00182]
* WNT2B (136371503): wingless-type MMTV integration site family, member 2 [K00182]
* WNT4 (136370779): wingless-type MMTV integration site family, member 4 [K00408]
* WNT5B (136361458): wingless-type MMTV integration site family, member 5 [K00444]
* WNT5A (136365980): wingless-type MMTV integration site family, member 5 [K00444]
* WNT6 (136363859): wingless-type MMTV integration site family, member 6 [K00445]
* WNT7B (136361492): wingless-type MMTV integration site family, member 7 [K00572]
* 136366110: wingless-type MMTV integration site family, member 7 [K00572]
* PIK3CA (136365371): phosphatidylinositol 4,5-bisphosphate 3-kinase catalytic subunit alpha isoform [K00922; EC 2.7.1.153]
* PIK3CB (136365496): phosphatidylinositol 4,5-bisphosphate 3-kinase catalytic subunit beta isoform [K00922; EC 2.7.1.153]
* PIK3CD (136370868): phosphatidylinositol 4,5-bisphosphate 3-kinase catalytic subunit delta isoform isoform X1 [K00922; EC 2.7.1.153]
* WNT9A (136362458): wingless-type MMTV integration site family, member 9 [K01064]
* WNT9B (136372136): wingless-type MMTV integration site family, member 9 [K01064]
* PTEN (136364387): phosphatidylinositol 3,4,5-trisphosphate 3-phosphatase and dual-specificity protein phosphatase PTEN isoform X1 [K01110; EC 3.1.3.16, 3.1.3.48, 3.1.3.67]
* WNT10A (136363858): wingless-type MMTV integration site family, member 10 [K01357]
* 136373399: LOW QUALITY PROTEIN: protein Wnt-11b-like [K01384]
* 136373894: protein Wnt-11b-like [K01384]
* WNT16 (136361973): wingless-type MMTV integration site family, member 16 [K01558]
* ATP6V1H (136368671): V-type H+-transporting ATPase subunit H [K02144]
* ATP6V1A (136375495): V-type H+-transporting ATPase subunit A [K02145; EC 7.1.2.2]
* ATP6V1B1 (136359928): V-type H+-transporting ATPase subunit B [K02147]
* ATP6V1B2 (136372593): V-type H+-transporting ATPase subunit B [K02147]
* ATP6V1C2 (136358782): V-type H+-transporting ATPase subunit C [K02148]
* ATP6V1C1 (136370819): V-type H+-transporting ATPase subunit C [K02148]
* ATP6V1D (136362657): V-type H+-transporting ATPase subunit D [K02149]
* ATP6V1E1 (136361472): V-type H+-transporting ATPase subunit E [K02150]
* ATP6V1F (136361201): V-type H+-transporting ATPase subunit F [K02151]
* ATP6V1G3 (136365195): V-type H+-transporting ATPase subunit G [K02152]
* ATP6V1G1 (136369581): V-type H+-transporting ATPase subunit G [K02152]
* FZD2 (136372411): frizzled 2 [K02235]
* FZD3 (136358669): frizzled 3 [K02329]
* DVL3 (136365425): segment polarity protein dishevelled [K02353]
* DVL1 (136370886): segment polarity protein dishevelled [K02353]
* FZD4 (136375654): (RefSeq) frizzled-4 [K02354]
* FZD8 (136358816): frizzled 5/8 [K02375]
* FZD5 (136363419): frizzled 5/8 [K02375]
* FZD6 (136370842): frizzled 6 [K02376]
* FZD1 (136360154): frizzled 1/7 [K02432]
* FZD7 (136363405): frizzled 1/7 [K02432]
* PIK3R3 (136364853): phosphatidylinositol 3-kinase regulatory subunit gamma [K02649]
* PIK3R2 (136371928): phosphatidylinositol 3-kinase regulatory subunit beta isoform X1 [K02649]
* PIK3R1 (136374658): phosphatidylinositol 3-kinase regulatory subunit alpha isoform X1 [K02649]
* PRKCA (136369494): classical protein kinase C alpha type [K02677; EC 2.7.11.13]
* HRAS (136362475): GTPase HRas [K02833]
* FZD10 (136369114): (RefSeq) frizzled-10 [K02842]
* FZD9 (136369948): (RefSeq) frizzled-9 [K02842]
* RPS6 (136374052): small subunit ribosomal protein S6e [K02991]
* LRP6 (136361480): low density lipoprotein receptor-related protein 5/6 [K03068]
* LRP5 (136362476): low density lipoprotein receptor-related protein 5/6 [K03068]
* GSK3B (136375475): glycogen synthase kinase 3 beta [K03083; EC 2.7.11.26]
* SOS1 (136359762): son of sevenless [K03099]
* SOS2 (136362714): son of sevenless [K03099]
* TNFRSF1A (136375488): (RefSeq) tumor necrosis factor receptor superfamily member 1A isoform X1 [K03158]
* WNT1 (136372812): wingless-type MMTV integration site family, member 1 [K03209]
* EIF4B (136372797): translation initiation factor 4B [K03258]
* EIF4E (136360568): translation initiation factor 4E [K03259]
* EIF4E2 (136365434): translation initiation factor 4E [K03259]
* EIF4E1B (136367307): translation initiation factor 4E [K03259]
* SKP2 (136373898): F-box and leucine-rich repeat protein 1 (S-phase kinase-associated protein 2) [K03875]
* GRB2 (136369263): growth factor receptor-bound protein 2 [K04364]
* BRAF (136361658): B-Raf proto-oncogene serine/threonine-protein kinase [K04365; EC 2.7.11.1]
* RAF1 (136366092): RAF proto-oncogene serine/threonine-protein kinase isoform X1 [K04366; EC 2.7.11.1]
* MAP2K1 (136366905): dual specificity mitogen-activated protein kinase kinase 1 [K04368; EC 2.7.12.2]
* MAP2K2 (136371752): dual specificity mitogen-activated protein kinase kinase 2 [K04369; EC 2.7.12.2]
* LAMTOR3 (136360553): ragulator complex protein LAMTOR3 [K04370]
* MAPK1 (136368917): mitogen-activated protein kinase 1 [K04371; EC 2.7.11.24]
* RPS6KA3 (136358100): ribosomal protein S6 kinase alpha-1/2/3/6 [K04373; EC 2.7.11.1]
* RPS6KA2 (136359313): ribosomal protein S6 kinase alpha-1/2/3/6 [K04373; EC 2.7.11.1]
* RPS6KA1 (136371358): ribosomal protein S6 kinase alpha-1/2/3/6 [K04373; EC 2.7.11.1]
* 136373347: ribosomal protein S6 kinase alpha-1/2/3/6 [K04373; EC 2.7.11.1]
* RPS6KA6 (136374139): ribosomal protein S6 kinase alpha-1/2/3/6 [K04373; EC 2.7.11.1]
* AKT3 (136359382): RAC-gamma serine/threonine-protein kinase [K04456; EC 2.7.11.1]
* AKT1 (136362823): RAC-alpha serine/threonine-protein kinase isoform X1 [K04456; EC 2.7.11.1]
* 136374919: RAC serine/threonine-protein kinase [K04456; EC 2.7.11.1]
* CHUK (136364390): inhibitor of nuclear factor kappa-B kinase subunit alpha [K04467; EC 2.7.11.10]
* RHOA (136365991): Ras homolog gene family, member A [K04513]
* INS (136363178): insulin [K04526]
* INSR (136371925): (RefSeq) insulin receptor [K04527; EC 2.7.10.1]
* RPS6KB2 (136362108): ribosomal protein S6 kinase beta-2 isoform X1 [K04688; EC 2.7.11.1]
* RPS6KB1 (136370200): ribosomal protein S6 kinase beta-1 isoform X1 [K04688; EC 2.7.11.1]
* IGF1R (136366952): insulin-like growth factor 1 receptor [K05087; EC 2.7.10.1]
* IGF1 (136361787): insulin-like growth factor 1 [K05459]
* PDPK1 (136368230): 3-phosphoinositide-dependent protein kinase 1 isoform X1 [K06276; EC 2.7.11.1]
* PRKAA2 (136365107): 5'-AMP-activated protein kinase catalytic subunit alpha-2 isoform X1 [K07198; EC 2.7.11.31]
* PRKAA1 (136373946): LOW QUALITY PROTEIN: 5'-AMP-activated protein kinase catalytic subunit alpha-1 [K07198; EC 2.7.11.31]
* MTOR (136370769): serine/threonine-protein kinase mTOR [K07203; EC 2.7.11.1]
* RPTOR (136369438): regulatory-associated protein of mTOR isoform X1 [K07204]
* EIF4EBP1 (136372450): eukaryotic translation initiation factor 4E binding protein 1 [K07205]
* TSC1 (136369759): hamartin isoform X1 [K07206]
* TSC2 (136368004): tuberin isoform X1 [K07207]
* RHEB (136358259): GTP-binding protein Rheb [K07208]
* IKBKB (136372638): inhibitor of nuclear factor kappa-B kinase subunit beta [K07209; EC 2.7.11.10]
* STK11 (136371914): serine/threonine-protein kinase STK11 [K07298; EC 2.7.11.1]
* KRAS (136361624): GTPase KRas isoform X1 [K07827]
* NRAS (136371498): GTPase NRas [K07828]
* MLST8 (136368010): target of rapamycin complex subunit LST8 [K08266]
* RICTOR (136373719): rapamycin-insensitive companion of mTOR [K08267]
* ULK2 (136370174): serine/threonine-protein kinase ULK2 [K08269; EC 2.7.11.1]
* DDIT4 (136364366): DNA damage-inducible transcript 4 protein [K08270]
* STRADA (136372317): STE20-related kinase adapter protein alpha [K08271]
* CAB39L (136357730): calcium binding protein 39 [K08272]
* CAB39 (136365500): calcium binding protein 39 [K08272]
* FLCN (136367959): folliculin [K09594]
* CLIP1 (136369045): CAP-Gly domain-containing linker protein 1 [K10421]
* TELO2 (136368237): telomere length regulation protein [K11137]
* SGK1 (136359105): serum/glucocorticoid-regulated kinase 1 [K13302; EC 2.7.11.1]
* 136366440: large neutral amino acids transporter small subunit 1 isoform X1 [K13780]
* SEC13 (136366216): protein SEC13 homolog [K14004]
* SLC38A9 (136373960): solute carrier family 38 (sodium-coupled neutral amino acid transporter), member 9 [K14995]
* RNF152 (136365560): E3 ubiquitin-protein ligase RNF152 [K15705; EC 2.3.2.27]
* LPIN1 (136358774): phosphatidate phosphatase LPIN [K15728; EC 3.1.3.4]
* LPIN2 (136367690): phosphatidate phosphatase LPIN [K15728; EC 3.1.3.4]
* LPIN3 (136368679): phosphatidate phosphatase LPIN [K15728; EC 3.1.3.4]
* IRS1 (136365646): insulin receptor substrate 1 [K16172]
* 136370464: Ras-related GTP-binding protein A/B [K16185]
* RRAGD (136358945): ras-related GTP-binding protein D [K16186]
* RRAGC (136371340): ras-related GTP-binding protein C [K16186]
* STRADB (136363410): STE20-related kinase adapter protein beta [K17532]
* PRKCB (136368019): classical protein kinase C beta type [K19662; EC 2.7.11.13]
* GRB10 (136366058): growth factor receptor-bound protein 10 [K20064]
* SESN2 (136371249): sestrin 2 [K20394]
* TBC1D7 (136364389): TBC1 domain family member 7 [K20396]
* LAMTOR1 (136375228): ragulator complex protein LAMTOR1 [K20397]
* LAMTOR2 (136373060): ragulator complex protein LAMTOR2 [K20398]
* LAMTOR4 (136374913): ragulator complex protein LAMTOR4 [K20399]
* FNIP1 (136367422): folliculin-interacting protein 1 [K20400]
* FNIP2 (136360421): folliculin-interacting protein 2 [K20401]
* 136368555: DEP domain-containing mTOR-interacting protein [K20402]
* DEPTOR (136371313): DEP domain-containing mTOR-interacting protein isoform X1 [K20402]
* TTI1 (136368474): TELO2-interacting protein 1 [K20403]
* DEPDC5 (136368832): SEA/GATOR complex protein SEA1/DEPDC5 [K20404]
* NPRL2 (136366055): nitrogen permease regulator 2 [K20405]
* NPRL3 (136368139): nitrogen permease regulator 3 [K20406]
* MIOS (136360522): SEA/GATOR complex protein SEA4/MIOS [K20407]
* WDR24 (136368078): SEA/GATOR complex protein SEA2/WDR24 [K20408]
* WDR59 (136366590): SEA/GATOR complex protein SEA3/WDR59 [K20409]
* MAPKAP1 (136369876): target of rapamycin complex 2 subunit MAPKAP1/AVO1 [K20410]
* PRR5 (136361506): proline-rich protein 5 [K20411]
* PRR5L (136362482): proline-rich protein 5 [K20411]
* ULK1 (136368958): serine/threonine-protein kinase ULK1 isoform X1 [K21357; EC 2.7.11.1]
* CASTOR1 (136368763): cytosolic arginine sensor for mTORC1 subunit 1 [K23080]
* CASTOR2 (136369980): cytosolic arginine sensor for mTORC1 subunit 2 [K23081]
